A KEGG organism pathway
Organism: Mycobacteroides abscessus subsp. massiliense CCUG 48898 = JCM 15300 (Prokaryotes > Bacteria > Actinomycetota > Mycobacteroides)
Projected from a reference pathway through KEGG orthologs, so not all of it need apply to this organism.

Reaction sequence 1
1) alpha-D-Glucose => alpha-D-Glucose 6-phosphate. Polyphosphate + alpha-D-Glucose <=> Polyphosphate + alpha-D-Glucose 6-phosphate (R02189, EC 2.7.1.63). Catalysed by polyphosphate glucokinase: MMASJCM_3009.
2) alpha-D-Glucose 6-phosphate <=> D-Fructose 6-phosphate (R13199, EC 5.3.1.9). Catalysed by glucose-6-phosphate isomerase: MMASJCM_1075.
3) D-Fructose 6-phosphate => D-Fructose 1,6-bisphosphate. ATP + D-Fructose 6-phosphate <=> ADP + D-Fructose 1,6-bisphosphate (R00756, EC 2.7.1.11). Catalysed by ATP-dependent phosphofructokinase / diphosphate-dependent phosphofructokinase: MMASJCM_3334.
4) D-Fructose 1,6-bisphosphate <=> Glycerone phosphate + D-Glyceraldehyde 3-phosphate (R01068, EC 4.1.2.13). Catalysed by fructose-bisphosphate aldolase, class II: MMASJCM_4353.
5) Glycerone phosphate <=> D-Glyceraldehyde 3-phosphate. D-Glyceraldehyde 3-phosphate <=> Glycerone phosphate (R01015, EC 5.3.1.1). Catalysed by triosephosphate isomerase (TIM): MMASJCM_2736.
6) D-Glyceraldehyde 3-phosphate <=> 3-Phospho-D-glyceroyl phosphate. D-Glyceraldehyde 3-phosphate + Orthophosphate + NAD+ <=> 3-Phospho-D-glyceroyl phosphate + NADH + H+ (R01061, EC 1.2.1.12). Catalysed by glyceraldehyde 3-phosphate dehydrogenase (phosphorylating): MMASJCM_2738.
7) 3-Phospho-D-glyceroyl phosphate <=> 3-Phospho-D-glycerate. ATP + 3-Phospho-D-glycerate <=> ADP + 3-Phospho-D-glyceroyl phosphate (R01512, EC 2.7.2.3). Catalysed by phosphoglycerate kinase: MMASJCM_2737.
8) 3-Phospho-D-glycerate <=> 2-Phospho-D-glycerate. 2-Phospho-D-glycerate <=> 3-Phospho-D-glycerate (R01518, EC 5.4.2.11). Catalysed by 2,3-bisphosphoglycerate-dependent phosphoglycerate mutase: MMASJCM_4133.
9) 2-Phospho-D-glycerate <=> Phosphoenolpyruvate. 2-Phospho-D-glycerate <=> Phosphoenolpyruvate + H2O (R00658, EC 4.2.1.11). Catalysed by enolase 1/2/3: MMASJCM_0306, MMASJCM_1175.
10) Phosphoenolpyruvate => Pyruvate. ATP + Pyruvate <=> ADP + Phosphoenolpyruvate (R00200, EC 2.7.1.40). Catalysed by pyruvate kinase: MMASJCM_2615.

Reaction sequence 2
1) Oxaloacetate => Phosphoenolpyruvate. GTP + Oxaloacetate <=> GDP + Phosphoenolpyruvate + CO2 (R00431, EC 4.1.1.32). Catalysed by phosphoenolpyruvate carboxykinase (GTP): MMASJCM_0434, MMASJCM_2502, MMASJCM_4553. Alternatively: ITP + Oxaloacetate <=> IDP + Phosphoenolpyruvate + CO2 (R00726, EC 4.1.1.32). Catalysed by phosphoenolpyruvate carboxykinase (GTP): MMASJCM_0434, MMASJCM_2502, MMASJCM_4553.
2) Phosphoenolpyruvate <=> 2-Phospho-D-glycerate. Reaction R00658 (MMASJCM_0306, MMASJCM_1175), as in step 9 of reaction sequence 1.
3) 2-Phospho-D-glycerate <=> 3-Phospho-D-glycerate. Reaction R01518 (MMASJCM_4133), as in step 8 of reaction sequence 1.
4) 3-Phospho-D-glycerate <=> 3-Phospho-D-glyceroyl phosphate. Reaction R01512 (MMASJCM_2737), as in step 7 of reaction sequence 1.
5) 3-Phospho-D-glyceroyl phosphate <=> D-Glyceraldehyde 3-phosphate. Reaction R01061 (MMASJCM_2738), as in step 6 of reaction sequence 1.
6) D-Glyceraldehyde 3-phosphate <=> Glycerone phosphate. Reaction R01015 (MMASJCM_2736), as in step 5 of reaction sequence 1.
7) Glycerone phosphate + D-Glyceraldehyde 3-phosphate <=> D-Fructose 1,6-bisphosphate. Reaction R01068 (MMASJCM_4353), as in step 4 of reaction sequence 1.
8) D-Fructose 1,6-bisphosphate => D-Fructose 6-phosphate. D-Fructose 1,6-bisphosphate + H2O <=> D-Fructose 6-phosphate + Orthophosphate (R00762, EC 3.1.3.11). Catalysed by fructose-1,6-bisphosphatase II: MMASJCM_1276; fructose-bisphosphatase: MMASJCM_3555.

Reaction sequence 3
1) Pyruvate + Thiamin diphosphate => 2-(alpha-Hydroxyethyl)thiamine diphosphate. Pyruvate + Thiamin diphosphate <=> 2-(alpha-Hydroxyethyl)thiamine diphosphate + CO2 (R00014, EC 1.2.4.1). Catalysed by pyruvate dehydrogenase E1 component: MMASJCM_1802.
2) 2-(alpha-Hydroxyethyl)thiamine diphosphate + Enzyme N6-(lipoyl)lysine <=> [Dihydrolipoyllysine-residue acetyltransferase] S-acetyldihydrolipoyllysine + Thiamin diphosphate (R03270, EC 1.2.4.1). Catalysed by pyruvate dehydrogenase E1 component: MMASJCM_1802.
3) [Dihydrolipoyllysine-residue acetyltransferase] S-acetyldihydrolipoyllysine <=> Acetyl-CoA + Enzyme N6-(dihydrolipoyl)lysine. Acetyl-CoA + Enzyme N6-(dihydrolipoyl)lysine <=> CoA + [Dihydrolipoyllysine-residue acetyltransferase] S-acetyldihydrolipoyllysine (R02569, EC 2.3.1.12). Catalysed by pyruvate dehydrogenase E2 component (dihydrolipoyllysine-residue acetyltransferase): MMASJCM_1958.
- Alternative to steps 1-3: Pyruvate => Acetyl-CoA. Pyruvate + CoA + NAD+ <=> Acetyl-CoA + CO2 + NADH + H+ (R00209, EC 1.2.1.104). Catalysed by pyruvate dehydrogenase E1 component: MMASJCM_1802; dihydrolipoyl dehydrogenase: MMASJCM_4214; pyruvate dehydrogenase E2 component (dihydrolipoyllysine-residue acetyltransferase): MMASJCM_1958. Alternatively: 2 Reduced ferredoxin + Acetyl-CoA + CO2 + 2 H+ <=> 2 Oxidized ferredoxin + Pyruvate + CoA (R01196, EC 1.2.7.11). Catalysed by 2-oxoglutarate/2-oxoacid ferredoxin oxidoreductase subunit alpha: MMASJCM_1617; 2-oxoglutarate/2-oxoacid ferredoxin oxidoreductase subunit beta: MMASJCM_1618.
4) Enzyme N6-(dihydrolipoyl)lysine <=> Enzyme N6-(lipoyl)lysine. Enzyme N6-(dihydrolipoyl)lysine + NAD+ <=> Enzyme N6-(lipoyl)lysine + NADH + H+ (R07618, EC 1.8.1.4). Catalysed by dihydrolipoyl dehydrogenase: MMASJCM_4214.

Further reactions
- beta-D-Glucose => beta-D-Glucose 6-phosphate. Polyphosphate + beta-D-Glucose <=> Polyphosphate + beta-D-Glucose 6-phosphate (R02187, EC 2.7.1.63). Catalysed by polyphosphate glucokinase: MMASJCM_3009.
- alpha-D-Glucose 6-phosphate <=> beta-D-Glucose 6-phosphate (R02739, EC 5.3.1.9). Catalysed by glucose-6-phosphate isomerase: MMASJCM_1075.
- alpha-D-Glucose 6-phosphate <=> beta-D-Fructose 6-phosphate (R02740, EC 5.3.1.9). Catalysed by glucose-6-phosphate isomerase: MMASJCM_1075.
- D-Fructose 6-phosphate <=> D-Fructose 1,6-bisphosphate. Diphosphate + D-Fructose 6-phosphate <=> Orthophosphate + D-Fructose 1,6-bisphosphate (R00764, EC 2.7.1.90). Catalysed by ATP-dependent phosphofructokinase / diphosphate-dependent phosphofructokinase: MMASJCM_3334.
- Pyruvate <=> Phosphoenolpyruvate. ATP + Pyruvate + Orthophosphate <=> AMP + Phosphoenolpyruvate + Diphosphate (R00206, EC 2.7.9.1). Catalysed by pyruvate, orthophosphate dikinase: MMASJCM_0971.
- Acetate => Acetyl-CoA. ATP + Acetate + CoA <=> AMP + Diphosphate + Acetyl-CoA (R00235, EC 6.2.1.1). Catalysed by acetyl-CoA synthetase: MMASJCM_0418.
- Acetaldehyde <=> Acetate. Acetaldehyde + NAD+ + H2O <=> Acetate + NADH + H+ (R00710, EC 1.2.1.3). Catalysed by aldehyde dehydrogenase (NAD+): MMASJCM_1031, MMASJCM_1245, MMASJCM_4541, MMASJCM_4661.
- Acetaldehyde <=> Acetate. Acetaldehyde + NADP+ + H2O <=> Acetate + NADPH + H+ (R00711, EC 1.2.1.-). Catalysed by aldehyde dehydrogenase: MMASJCM_0889, MMASJCM_2751.
- Ethanol <=> Acetaldehyde. Ethanol + NADP+ <=> Acetaldehyde + NADPH + H+ (R00746, EC 1.1.1.2). Catalysed by alcohol dehydrogenase (NADP+): MMASJCM_3400.
- Ethanol <=> Acetaldehyde. Ethanol + NAD+ <=> Acetaldehyde + NADH + H+ (R00754, EC 1.1.1.1). Catalysed by S-(hydroxymethyl)glutathione dehydrogenase / alcohol dehydrogenase: MMASJCM_4615; alcohol dehydrogenase, propanol-preferring: MMASJCM_2510, MMASJCM_2895.
- D-Glucose 1-phosphate <=> alpha-D-Glucose 6-phosphate (R00959, EC 5.4.2.2). Catalysed by phosphoglucomutase: MMASJCM_3458.

Compounds on the reference map, across all species
Pyruvate; Acetyl-CoA; D-Glucose; Acetate; Oxaloacetate; Thiamin diphosphate; Phosphoenolpyruvate; Acetaldehyde; D-Fructose 6-phosphate; D-Glucose 1-phosphate; Glycerone phosphate; D-Glyceraldehyde 3-phosphate; (S)-Lactate; 3-Phospho-D-glycerate; beta-D-Glucose; 3-Phospho-D-glyceroyl phosphate; alpha-D-Glucose; D-Fructose 1,6-bisphosphate; Ethanol; 2-Phospho-D-glycerate; alpha-D-Glucose 6-phosphate; 2,3-Bisphospho-D-glycerate; beta-D-Glucose 6-phosphate; Salicin; 2-(alpha-Hydroxyethyl)thiamine diphosphate; Arbutin; Arbutin 6-phosphate; Salicin 6-phosphate; Enzyme N6-(lipoyl)lysine; Enzyme N6-(dihydrolipoyl)lysine; [Dihydrolipoyllysine-residue acetyltransferase] S-acetyldihydrolipoyllysine

The pathway described above: Glycolysis / Gluconeogenesis - Mycobacteroides abscessus subsp. massiliense CCUG 48898 = JCM 15300
KEGG pathway mabl00010
Class: Metabolism > Carbohydrate metabolism

Glycolysis is the process of converting glucose into pyruvate and generating small amounts of ATP (energy) and NADH (reducing power). It is a central pathway that produces important precursor metabolites: six-carbon compounds of glucose-6P and fructose-6P and three-carbon compounds of glycerone-P, glyceraldehyde-3P, glycerate-3P, phosphoenolpyruvate, and pyruvate. Acetyl-CoA, another important precursor metabolite, is produced by oxidative decarboxylation of pyruvate. When the enzyme genes of this pathway are examined in completely sequenced genomes, the reaction steps of three-carbon compounds from glycerone-P to pyruvate form a conserved core module, which is found in almost all organisms and which sometimes contains operon structures in bacterial genomes. Gluconeogenesis is a synthesis pathway of glucose from noncarbohydrate precursors. It is essentially a reversal of glycolysis with minor variations of alternative paths.

Modules complete in this genome
- Glycolysis, core module involving three-carbon compounds (M00002)
- Gluconeogenesis, oxaloacetate => fructose-6P (M00003)
- Glycolysis (Embden-Meyerhof pathway), glucose => pyruvate (M00001)
- Pyruvate oxidation, pyruvate => acetyl-CoA (M00307)

Related pathways
- Citrate cycle (TCA cycle); Pentose phosphate pathway; Starch and sucrose metabolism; Pyruvate metabolism; Propanoate metabolism; Carbon fixation by Calvin cycle
